Organism: Sus scrofa

Inferred computationally, by protein orthology, from the curated human pathway; names of forms and residue numbers follow that pathway's proteins.

Steps (the source gives no order):

(1) SENP1,2,5 proteolytically process SUMO1
Inputs: SUMO1(2-101)
Outputs: SUMO1
Compartment: nucleoplasm
Catalysed by: SENP1,2,5, SUMO-specific endopeptidase activity
Where:
  SENP1,2,5 = any of SENP1, SENP2, SENP5
References, PMID: 12192048, 11896061, 16738331, 15487983, 14563852, 16253240, 17591783
Leads on, in another pathway, to: Conjugation of SUMO1 to UBA2:SAE1

(2) SENP1,2,5 proteolytically process SUMO2
Inputs: SUMO2(1-95) homologue A0A8W4FR58
Outputs: A0A8W4FR58
Compartment: nucleoplasm
Catalysed by: SENP1,2,5, SUMO-specific endopeptidase activity
References, PMID: 12192048, 11896061, 16738331, 16608850, 15487983, 14563852, 16738315, 16253240, 17591783

(3) SENP1,2,5 proteolytically process SUMO3
Inputs: SUMO2(1-103)
Outputs: SUMO2(1-92)
Compartment: nucleoplasm
Catalysed by: SENP1,2,5, SUMO-specific endopeptidase activity
References, PMID: 12192048, 11896061, 16738331, 16608850, 15487983, 14563852, 16738315, 16253240, 17591783

Members (6): A0A8W4FR58, SENP1, SENP2, SENP5, SUMO1, SUMO2

Name of the pathway: SUMO is proteolytically processed
Reactome R-SSC-3065679

Parent pathway: Processing and activation of SUMO

References, PMID: 20462400, 12192048, 11896061, 20674646, 16738331, 16608850, 21102611, 19923268, 14563852, 16738315, 16253240, 17591783